Pantothenate/CoA biosynthesis in Coprobacter fastidiosus JCM 33896

Genome GCF_030296935.1 (Bacteroidota); 7 of 13 orthologous groups present.

- PanB, Ketopantoate hydroxymethyltransferase (COG0413; EC 2.1.2.11): QUE35_RS10145 (WP_009319633.1, 272 aa)
  (6R)-5,10-methylene-5,6,7,8-tetrahydrofolate + 3-methyl-2-oxobutanoate + H2O = 2-dehydropantoate + (6S)-5,6,7,8-tetrahydrofolate
- PanD, Aspartate 1-decarboxylase (COG0853; EC 4.1.1.11): QUE35_RS04495 (WP_031258929.1, 116 aa)
  L-aspartate + H(+) = beta-alanine + CO2
- GadA, Aspartate 1-decarboxylase (COG0076; EC 4.1.1.11): QUE35_RS10700 (WP_009319109.1, 479 aa)
  L-aspartate + H(+) = beta-alanine + CO2
- PanC, Pantothenate synthetase (pantoate--beta-alanine ligase, AMP-forming) (COG0414; EC 6.3.2.1): QUE35_RS04500 (WP_031258928.1, 281 aa)
  (R)-pantoate + beta-alanine + ATP = (R)-pantothenate + AMP + diphosphate + H(+)
- CoaBC, Phosphopantothenoylcysteine synthetase (COG0452; EC 4.1.1.36;EC 6.3.2.5): QUE35_RS04185 (WP_022600896.1, 398 aa)
  N-[(R)-4-phosphopantothenoyl]-L-cysteine + H(+) = (R)-4'-phosphopantetheine + CO2; (R)-4'-phosphopantothenate + L-cysteine + CTP = N-[(R)-4-phosphopantothenoyl]-L-cysteine + CMP + diphosphate + H(+)
- CoaD, Phosphopantetheine adenylyltransferase (COG0669; EC 2.7.7.3): QUE35_RS09565 (WP_009318454.1, 158 aa)
  (R)-4'-phosphopantetheine + ATP + H(+) = 3'-dephospho-CoA + diphosphate
- CoaE, Dephospho-CoA kinase (COG0237; EC 2.7.1.24): QUE35_RS02620 (WP_022601238.1, 195 aa)
  3'-dephospho-CoA + ATP = ADP + CoA + H(+)
Not found in this genome: PanE (COG1893), aPPS (COG1701), CoaA (COG1072), PanK (COG5146), PoK (COG1829), CAB4 (COG1019)
